Sulfur relay system - Brachyistius frenatus (kelp perch)
KEGG pathway bfre04122
Organism: Brachyistius frenatus (kelp perch) (Eukaryotes > Animals > Fishes > other Teleostei)
Genes are placed on KEGG's reference pathway by orthology. The organism may not use every step.
Class: Genetic Information Processing > Folding, sorting and degradation

Ubiquitin and ubiquitin-like proteins (Ubls) are signalling messengers that control many cellular functions, such as cell proliferation, apoptosis, and DNA repair. It is suggested that Ub-protein modification evolved from prokaryotic sulfurtransfer systems. Molybdenum cofactor (Moco) and thiamin are sulfur-containing cofactors whose biosynthesis includes a key sulfur transfer step that uses unique sulfur carrier proteins, MoaD and ThiS. Ubiquitin, MoaD, and ThiS are all structurally related proteins whose C-termini are activated through adenylation by homologous E1-like enzymes. s2T biosynthesis may share similar chemistry with Moco and thiamin synthesis. In Saccharomyces cerevisiae, Urm1 and Uba4 function as part of a ubl protein conjugation system, though they have sequence homology to bacterial sulfur-transfer enzymes and the ability to function in sulfur transfer.

Interactions and regulation (reference wiring, genes placed by orthology)
- nfs1 activates mpst/138615744 [TST].
- mpst/138615744 [TST] activates mocs3.
- ctu1 activates ctu2.
- nfs1 activates mocs3.
- urm1 activates mocs3.
- 138622269 [MOCS2B] binds mocs3 and mocs2.

Genes
- 138615744: 3-mercaptopyruvate sulfurtransferase-like [K01011; EC 2.8.1.1, 2.8.1.2]
- mpst (138622531): 3-mercaptopyruvate sulfurtransferase [K01011; EC 2.8.1.1, 2.8.1.2]
- 138622269: molybdopterin synthase catalytic subunit [K03635; EC 2.8.1.12]
- nfs1 (138628281): cysteine desulfurase [K04487; EC 2.8.1.7]
- mocs3 (138633432): (RefSeq) adenylyltransferase and sulfurtransferase MOCS3 [K11996; EC 2.7.7.80, 2.8.1.11]
- urm1 (138623696): (RefSeq) ubiquitin-related modifier 1 [K12161]
- ctu1 (138625610): cytoplasmic tRNA 2-thiolation protein 1 [K14168; EC 2.7.7.-]
- ctu2 (138614570): cytoplasmic tRNA 2-thiolation protein 2 [K14169]
- mocs2 (138622271): molybdopterin synthase sulfur carrier subunit [K21232]
